pyrimidine deoxyribonucleotides de novo biosynthesis II in Penicillium coprophilum
Subsystem of Pcoprophilum (Penicillium-GEMs), a genome-scale metabolic model of Penicillium coprophilum. It holds 3 reactions.
The model file names no subsystems; reactions are grouped by the subsystem or pathway that their identifiers have in BiGG, VMH, KEGG or MetaCyc, so a group may be only a fragment of its pathway.

1. no name ENZRXN0-784
   UTP + H+ + formate => H2O + dUTP + CO2  (CCO-CYTOSOL)

2. no name ENZRXN0-783
   formate + H+ + CTP => dCTP + CO2 + H2O  (CCO-CYTOSOL)

3. no name ENZRXN-18004
   H2O + H+ + dCTP => ammonium + dUTP  (CCO-CYTOSOL)